Organism: Digitaria exilis
Source: MapMan bin assignment (PLAZA 5.0)

Genes assigned to this bin (2):
- Dexi5A01G0009540
- Dexi5B01G0009840

MapMan bin: Cell cycle organisation > DNA replication > preinitiation > MCM replicative DNA helicase complex > associated component BICE1
Identifier: 13.2.1.2.8
Parent bin: Cell cycle organisation > DNA replication > preinitiation > MCM replicative DNA helicase complex
